Arcobacter sp. AZ-2023 LEO 101
==============================

Carbohydrate-active enzymes of this genome, by CAZy family (locus or protein name [GenBank protein]).
Taxonomy ID: 3074453
Lineage: cellular organisms; Bacteria; Pseudomonadati; Campylobacterota; Epsilonproteobacteria; Campylobacterales; Arcobacteraceae; Arcobacter; unclassified Arcobacter
Glycoside Hydrolases (GH) in 8 proteins; GlycosylTransferases (GT) in 22 proteins; Carbohydrate Esterases (CE) in 1 proteins; Carbohydrate-Binding Modules (CBM) in 1 proteins

GH3 (1): RJG58_05935 [WNP37173.1]
GH17 (1): RJG58_07945 [WNP37567.1]
GH17+GT2 (1): RJG58_07565 [WNP37493.1]
GH23 (1): RJG58_06405 [WNP37266.1]
GH23+CBM50 (1): RJG58_08935 [WNP37753.1]
GH24 (2): RJG58_06070 [WNP37200.1]; RJG58_06995 [WNP37383.1]
GH102 (1): RJG58_02485 [WNP38575.1]
GT2 (3): RJG58_04340 [WNP38922.1]; RJG58_04320 [WNP38918.1]; RJG58_09165 [WNP37797.1]
GT4 (6): RJG58_04310 [WNP38916.1]; RJG58_08600 [WNP37688.1]; RJG58_08595 [WNP37687.1]; RJG58_08585 [WNP37685.1]; RJG58_04325 [WNP38919.1]; RJG58_04380 (fragment) [WNP38930.1]
GT9 (3): RJG58_04355 [WNP38925.1]; RJG58_04345 [WNP38923.1]; RJG58_04270 (WaaC) (fragment) [WNP39116.1]
GT19 (1): RJG58_02140 (LpxB) [WNP38506.1]
GT28 (1): RJG58_04845 [WNP39013.1]
GT30 (1): RJG58_03350 (WaaA) [WNP38736.1]
GT51 (1): RJG58_03950 [WNP38856.1]
GT119 (2): RJG58_04850 [WNP39014.1]; RJG58_05440 [WNP37074.1]
GT121 (1): RJG58_04315 [WNP38917.1]
GTnc (2): RJG58_02370 [WNP38552.1]; RJG58_02270 (PseG) [WNP38532.1]
CE11 (1): RJG58_02695 (LpxC) (fragment) [WNP38616.1]